One subsystem of EMBL GEMs Coprothermobacter proteolyticus DSM 5265, a genome-scale metabolic model of Coprothermobacter proteolyticus DSM 5265: 4 reactions and 1 gene.
The model file names no subsystems; reactions are grouped by the subsystem or pathway that their identifiers have in BiGG, VMH, KEGG or MetaCyc, so a group may be only a fragment of its pathway.

reaction | equation | compartment | EC | gene rule | PMID
DCPDPS | Farnesyl diphosphate + 7 Isopentenyl diphosphate → 7 Diphosphate + (E,E,E,E,E,E,E,Z,Z) Decaprenyl diphosphate | cytosol | - | - | -
UDPDPS2 | Isopentenyl diphosphate + (E,E,E,E,E,E,E,Z,Z) Decaprenyl diphosphate → Diphosphate + Undecaprenyl diphosphate | cytosol | - | WP_012543430.1 | -
Decaprenyl synthase | Farnesyl diphosphate + 7 Isopentenyl diphosphate → 7 Diphosphate + All trans Decaprenyl diphosphate | cytosol | 2.5.1.91 | WP_012543430.1 | -
Undecaprenyl-diphosphate synthase | Isopentenyl diphosphate + All trans Decaprenyl diphosphate → Diphosphate + Undecaprenyl diphosphate | cytosol | - | WP_012543430.1 | -

Subsystem: Polyprenyl Metabolism